A KEGG organism pathway
Organism: Candidatus Electrothrix communis (Prokaryotes > Bacteria > Thermodesulfobacteriota > Electrothrix)
The steps and any description are KEGG's general ones. This genome's genes are matched to them by orthology.

Reaction sequence 1
Step 1: Propanoyl-CoA => (S)-Methylmalonyl-CoA. ATP + Propanoyl-CoA + HCO3- <=> ADP + Orthophosphate + (S)-Methylmalonyl-CoA (R01859, EC 6.4.1.3). Catalysed by propionyl-CoA carboxylase alpha subunit: QTN59_19135; propionyl-CoA carboxylase beta subunit: QTN59_09380.
Step 2: (S)-Methylmalonyl-CoA <=> (R)-Methylmalonyl-CoA. (R)-Methylmalonyl-CoA <=> (S)-Methylmalonyl-CoA (R02765, EC 5.1.99.1). Catalysed by methylmalonyl-CoA/ethylmalonyl-CoA epimerase: mce (QTN59_09375), QTN59_19325.
Step 3: (R)-Methylmalonyl-CoA <=> Succinyl-CoA (R00833, EC 5.4.99.2). Catalysed by methylmalonyl-CoA mutase, N-terminal domain: QTN59_11720; methylmalonyl-CoA mutase, C-terminal domain: QTN59_11735.

Further reactions
* L-Leucine <=> 4-Methyl-2-oxopentanoate. L-Leucine + 2-Oxoglutarate <=> 4-Methyl-2-oxopentanoate + L-Glutamate (R01090, EC 2.6.1.42). Catalysed by branched-chain amino acid aminotransferase: QTN59_16455.
* L-Valine <=> 3-Methyl-2-oxobutanoic acid. L-Valine + 2-Oxoglutarate <=> 3-Methyl-2-oxobutanoic acid + L-Glutamate (R01214, EC 2.6.1.42). Catalysed by branched-chain amino acid aminotransferase: QTN59_16455.
* L-Isoleucine <=> (S)-3-Methyl-2-oxopentanoic acid. L-Isoleucine + 2-Oxoglutarate <=> (S)-3-Methyl-2-oxopentanoic acid + L-Glutamate (R02199, EC 2.6.1.42). Catalysed by branched-chain amino acid aminotransferase: QTN59_16455.

The pathway described above: Valine, leucine and isoleucine degradation - Candidatus Electrothrix communis
KEGG pathway ecom00280
Class: Metabolism > Amino acid metabolism

Modules complete in this genome
* Propanoyl-CoA metabolism, propanoyl-CoA => succinyl-CoA (M00741)
